L-phenylalanine degradation in Tetraodon nigroviridis

Class: Amino-acid degradation. Proteins placed by automatic annotation (unreviewed entries).

Sub-pathway: acetoacetate and fumarate from L-phenylalanine
Step 1 of 6: phenylalanine 4-monooxygenase (EC 1.14.16.1). Genes: ENSTNIG00000012667.1 (H3D552)
  (6R)-L-erythro-5,6,7,8-tetrahydrobiopterin + L-phenylalanine + O2 = (4aS,6R)-4a-hydroxy-L-erythro-5,6,7,8-tetrahydrobiopterin + L-tyrosine [RHEA:20273]
Step 2 of 6: tyrosine transaminase (EC 2.6.1.5); aromatic-amino-acid transaminase (EC 2.6.1.57). Genes: ENSTNIG00000008834.1 (H3CTV1), ENSTNIG00000008855.1 (H3CTX2)
  L-tyrosine + 2-oxoglutarate = 3-(4-hydroxyphenyl)pyruvate + L-glutamate [RHEA:15093]
Step 4 of 6: homogentisate 1,2-dioxygenase (EC 1.13.11.5). Genes: ENSTNIG00000008156.1 (H3CRU8)
  homogentisate + O2 = 4-maleylacetoacetate + H(+) [RHEA:15449]
Step 5 of 6: maleylacetoacetate isomerase (EC 5.2.1.2); glutathione transferase (EC 2.5.1.18). Genes: ENSTNIG00000017392.1 (H3C5D8)
  4-maleylacetoacetate = 4-fumarylacetoacetate [RHEA:14817]
  RX + glutathione = an S-substituted glutathione + a halide anion + H(+) [RHEA:16437]
Step 6 of 6: fumarylacetoacetase (EC 3.7.1.2). Genes: ENSTNIG00000004347.1 (H3CFF8)
  4-fumarylacetoacetate + H2O = acetoacetate + fumarate + H(+) [RHEA:10244]

Not placed at a step:
Other members. Genes: ENSTNIG00000001631.1 (H3C4P8)
